Glycolysis / Gluconeogenesis - Agrilactobacillus fermenti
KEGG pathway afk00010
Organism: Agrilactobacillus fermenti (Prokaryotes > Bacteria > Bacilli > Agrilactobacillus)
Projected from a reference pathway through KEGG orthologs, so not all of it need apply to this organism.
Class: Metabolism > Carbohydrate metabolism

Glycolysis is the process of converting glucose into pyruvate and generating small amounts of ATP (energy) and NADH (reducing power). It is a central pathway that produces important precursor metabolites: six-carbon compounds of glucose-6P and fructose-6P and three-carbon compounds of glycerone-P, glyceraldehyde-3P, glycerate-3P, phosphoenolpyruvate, and pyruvate. Acetyl-CoA, another important precursor metabolite, is produced by oxidative decarboxylation of pyruvate. When the enzyme genes of this pathway are examined in completely sequenced genomes, the reaction steps of three-carbon compounds from glycerone-P to pyruvate form a conserved core module, which is found in almost all organisms and which sometimes contains operon structures in bacterial genomes. Gluconeogenesis is a synthesis pathway of glucose from noncarbohydrate precursors. It is essentially a reversal of glycolysis with minor variations of alternative paths.

Glycolysis (Embden-Meyerhof pathway), glucose => pyruvate (module M00001, complete in this genome):
1. alpha-D-Glucose => alpha-D-Glucose 6-phosphate. ATP + alpha-D-Glucose <=> ADP + alpha-D-Glucose 6-phosphate (R01786, EC 2.7.1.2). Catalysed by glucokinase: ACNAN0_05925.
2. alpha-D-Glucose 6-phosphate <=> D-Fructose 6-phosphate (R13199, EC 5.3.1.9). Catalysed by glucose-6-phosphate isomerase: ACNAN0_05460.
3. D-Fructose 6-phosphate => D-Fructose 1,6-bisphosphate. ATP + D-Fructose 6-phosphate <=> ADP + D-Fructose 1,6-bisphosphate (R00756, EC 2.7.1.11). Catalysed by 6-phosphofructokinase 1: pfkA (ACNAN0_07220).
4. D-Fructose 1,6-bisphosphate <=> Glycerone phosphate + D-Glyceraldehyde 3-phosphate (R01068, EC 4.1.2.13). Catalysed by fructose-bisphosphate aldolase, class II: fba (ACNAN0_12790).
5. Glycerone phosphate <=> D-Glyceraldehyde 3-phosphate. D-Glyceraldehyde 3-phosphate <=> Glycerone phosphate (R01015, EC 5.3.1.1). Catalysed by triosephosphate isomerase (TIM): tpiA (ACNAN0_04010).
6. D-Glyceraldehyde 3-phosphate <=> 3-Phospho-D-glyceroyl phosphate. D-Glyceraldehyde 3-phosphate + Orthophosphate + NAD+ <=> 3-Phospho-D-glyceroyl phosphate + NADH + H+ (R01061, EC 1.2.1.12). Catalysed by glyceraldehyde 3-phosphate dehydrogenase (phosphorylating): gap (ACNAN0_04000).
7. 3-Phospho-D-glyceroyl phosphate <=> 3-Phospho-D-glycerate. ATP + 3-Phospho-D-glycerate <=> ADP + 3-Phospho-D-glyceroyl phosphate (R01512, EC 2.7.2.3). Catalysed by phosphoglycerate kinase: ACNAN0_04005.
8. 3-Phospho-D-glycerate <=> 2-Phospho-D-glycerate. 2-Phospho-D-glycerate <=> 3-Phospho-D-glycerate (R01518, EC 5.4.2.11). Catalysed by 2,3-bisphosphoglycerate-dependent phosphoglycerate mutase: ACNAN0_01415, ACNAN0_09220.
9. 2-Phospho-D-glycerate <=> Phosphoenolpyruvate. 2-Phospho-D-glycerate <=> Phosphoenolpyruvate + H2O (R00658, EC 4.2.1.11). Catalysed by enolase 1/2/3: eno (ACNAN0_04015).
10. Phosphoenolpyruvate => Pyruvate. ATP + Pyruvate <=> ADP + Phosphoenolpyruvate (R00200, EC 2.7.1.40). Catalysed by pyruvate kinase: pyk (ACNAN0_07215).

Gluconeogenesis, oxaloacetate => fructose-6P (module M00003, complete in this genome):
1. Oxaloacetate => Phosphoenolpyruvate. ATP + Oxaloacetate <=> ADP + Phosphoenolpyruvate + CO2 (R00341, EC 4.1.1.49). Catalysed by phosphoenolpyruvate carboxykinase (ATP): ACNAN0_09175.
2. Phosphoenolpyruvate <=> 2-Phospho-D-glycerate. Reaction R00658 (eno), as in step 9 of module M00001.
3. 2-Phospho-D-glycerate <=> 3-Phospho-D-glycerate. Reaction R01518 (ACNAN0_01415, ACNAN0_09220), as in step 8 of module M00001.
4. 3-Phospho-D-glycerate <=> 3-Phospho-D-glyceroyl phosphate. Reaction R01512 (ACNAN0_04005), as in step 7 of module M00001.
5. 3-Phospho-D-glyceroyl phosphate <=> D-Glyceraldehyde 3-phosphate. Reaction R01061 (gap), as in step 6 of module M00001.
6. D-Glyceraldehyde 3-phosphate <=> Glycerone phosphate. Reaction R01015 (tpiA), as in step 5 of module M00001.
7. Glycerone phosphate + D-Glyceraldehyde 3-phosphate <=> D-Fructose 1,6-bisphosphate. Reaction R01068 (fba), as in step 4 of module M00001.
8. D-Fructose 1,6-bisphosphate => D-Fructose 6-phosphate. D-Fructose 1,6-bisphosphate + H2O <=> D-Fructose 6-phosphate + Orthophosphate (R00762, EC 3.1.3.11). Catalysed by fructose-1,6-bisphosphatase III: ACNAN0_12375.

Pyruvate oxidation, pyruvate => acetyl-CoA (module M00307, complete in this genome):
1. Pyruvate + Thiamin diphosphate => 2-(alpha-Hydroxyethyl)thiamine diphosphate. Pyruvate + Thiamin diphosphate <=> 2-(alpha-Hydroxyethyl)thiamine diphosphate + CO2 (R00014, EC 1.2.4.1). Catalysed by pyruvate dehydrogenase E1 component subunit alpha: pdhA (ACNAN0_07505); pyruvate dehydrogenase E1 component subunit beta: ACNAN0_07500.
2. 2-(alpha-Hydroxyethyl)thiamine diphosphate + Enzyme N6-(lipoyl)lysine <=> [Dihydrolipoyllysine-residue acetyltransferase] S-acetyldihydrolipoyllysine + Thiamin diphosphate (R03270, EC 1.2.4.1). Catalysed by pyruvate dehydrogenase E1 component subunit alpha: pdhA; pyruvate dehydrogenase E1 component subunit beta: ACNAN0_07500.
3. [Dihydrolipoyllysine-residue acetyltransferase] S-acetyldihydrolipoyllysine <=> Acetyl-CoA + Enzyme N6-(dihydrolipoyl)lysine. Acetyl-CoA + Enzyme N6-(dihydrolipoyl)lysine <=> CoA + [Dihydrolipoyllysine-residue acetyltransferase] S-acetyldihydrolipoyllysine (R02569, EC 2.3.1.12). Catalysed by pyruvate dehydrogenase E2 component (dihydrolipoyllysine-residue acetyltransferase): ACNAN0_07495.
  Alternative to steps 1-3: Pyruvate => Acetyl-CoA. Pyruvate + CoA + NAD+ <=> Acetyl-CoA + CO2 + NADH + H+ (R00209, EC 1.2.1.104). Catalysed by pyruvate dehydrogenase E1 component subunit alpha: pdhA; pyruvate dehydrogenase E1 component subunit beta: ACNAN0_07500; dihydrolipoyl dehydrogenase: lpdA (ACNAN0_07490), lpdA (ACNAN0_11625); pyruvate dehydrogenase E2 component (dihydrolipoyllysine-residue acetyltransferase): ACNAN0_07495.
4. Enzyme N6-(dihydrolipoyl)lysine <=> Enzyme N6-(lipoyl)lysine. Enzyme N6-(dihydrolipoyl)lysine + NAD+ <=> Enzyme N6-(lipoyl)lysine + NADH + H+ (R07618, EC 1.8.1.4). Catalysed by dihydrolipoyl dehydrogenase: lpdA.

Further reactions:
  alpha-D-Glucose <=> beta-D-Glucose (R01602, EC 5.1.3.3). Catalysed by aldose 1-epimerase: ACNAN0_11005.
  beta-D-Glucose => beta-D-Glucose 6-phosphate. ATP + beta-D-Glucose <=> ADP + beta-D-Glucose 6-phosphate (R01600, EC 2.7.1.2). Catalysed by glucokinase: ACNAN0_05925.
  alpha-D-Glucose 6-phosphate <=> beta-D-Glucose 6-phosphate (R02739, EC 5.3.1.9). Catalysed by glucose-6-phosphate isomerase: ACNAN0_05460.
  alpha-D-Glucose 6-phosphate <=> beta-D-Fructose 6-phosphate (R02740, EC 5.3.1.9). Catalysed by glucose-6-phosphate isomerase: ACNAN0_05460.
  (S)-Lactate <=> Pyruvate. (S)-Lactate + NAD+ <=> Pyruvate + NADH + H+ (R00703, EC 1.1.1.27). Catalysed by L-lactate dehydrogenase: ACNAN0_04625, ACNAN0_04835, ACNAN0_09825.
  Ethanol <=> Acetaldehyde. Ethanol + NAD+ <=> Acetaldehyde + NADH + H+ (R00754, EC 1.1.1.1). Catalysed by acetaldehyde dehydrogenase / alcohol dehydrogenase: ACNAN0_01930, adhE (ACNAN0_08825).
  D-Glucose 1-phosphate <=> alpha-D-Glucose 6-phosphate (R00959, EC 5.4.2.2). Catalysed by phosphoglucomutase: ACNAN0_03650.
  Salicin 6-phosphate => beta-D-Glucose 6-phosphate. Salicin 6-phosphate + H2O <=> Salicyl alcohol + beta-D-Glucose 6-phosphate (R05134, EC 3.2.1.86). Catalysed by 6-phospho-beta-glucosidase: ACNAN0_04460, ACNAN0_12825.
  Arbutin 6-phosphate => beta-D-Glucose 6-phosphate. Arbutin 6-phosphate + H2O <=> Hydroquinone + beta-D-Glucose 6-phosphate (R05133, EC 3.2.1.86). Catalysed by 6-phospho-beta-glucosidase: ACNAN0_04460, ACNAN0_12825.

Compounds on the reference map, across all species:
Pyruvate; Acetyl-CoA; D-Glucose; Acetate; Oxaloacetate; Thiamin diphosphate; Phosphoenolpyruvate; Acetaldehyde; D-Fructose 6-phosphate; D-Glucose 1-phosphate; Glycerone phosphate; D-Glyceraldehyde 3-phosphate; (S)-Lactate; 3-Phospho-D-glycerate; beta-D-Glucose; 3-Phospho-D-glyceroyl phosphate; alpha-D-Glucose; D-Fructose 1,6-bisphosphate; Ethanol; 2-Phospho-D-glycerate; alpha-D-Glucose 6-phosphate; 2,3-Bisphospho-D-glycerate; beta-D-Glucose 6-phosphate; Salicin; 2-(alpha-Hydroxyethyl)thiamine diphosphate; Arbutin; Arbutin 6-phosphate; Salicin 6-phosphate; Enzyme N6-(lipoyl)lysine; Enzyme N6-(dihydrolipoyl)lysine; [Dihydrolipoyllysine-residue acetyltransferase] S-acetyldihydrolipoyllysine

Modules complete in this genome:
  Glycolysis, core module involving three-carbon compounds (M00002)
  Gluconeogenesis, oxaloacetate => fructose-6P (M00003)
  Glycolysis (Embden-Meyerhof pathway), glucose => pyruvate (M00001)
  Pyruvate oxidation, pyruvate => acetyl-CoA (M00307)

Related pathways:
  Citrate cycle (TCA cycle); Pentose phosphate pathway; Starch and sucrose metabolism; Pyruvate metabolism; Propanoate metabolism; Carbon fixation by Calvin cycle
